# Coenzyme metabolism > molybdenum cofactor biosynthesis > precursor Z biosynthesis > cyclic pyranopterin monophosphate synthase (CNX2)

Organism: Solanum tuberosum
Source: MapMan bin assignment (PLAZA 5.0)

Genes assigned to this bin (1):
- LOC102595047 (cyclic pyranopterin monophosphate synthase, mitochondrial)

Identifier: 7.1.1.1
Parent bin: Coenzyme metabolism > molybdenum cofactor biosynthesis > precursor Z biosynthesis
